Glutathione metabolism in Paenibacillus antibioticophila GD11
Subsystem of AGORA2 Paenibacillus antibioticophila GD11, a genome-scale metabolic model of Paenibacillus antibioticophila GD11, version 2.01. It holds 3 reactions and 5 genes.
Reactions are grouped by the subsystem they have in other AGORA2 strains.

1. Alanyl Aminopeptidase (Cys-Gly) (AMPTASECG), EC 3.4.11.1, 3.4.11.2, 3.4.11.23, 3.4.13.-, 3.4.13.18
   L-cysteinylglycine + H2O → L-cysteine + Glycine  (cytoplasm)
   Genes: TX85_RS11010 or TX85_RS14570 or TX85_RS24235 or TX85_RS10810

2. Gamma-Glutamylcysteine Synthetase (GLUCYS), EC 6.3.2.2
   ATP + L-cysteine + L-glutamate → ADP + gamma-L-Glutamyl-L-cysteine + H+ + phosphate  (cytoplasm)
   Genes: TX85_RS08110

3. Glutathione Synthetase (GTHS), EC 6.3.2.3
   ATP + gamma-L-Glutamyl-L-cysteine + Glycine → ADP + Reduced glutathione + H+ + phosphate  (cytoplasm)
   Genes: TX85_RS08110

Genes: TX85_RS11010, TX85_RS14570, TX85_RS24235, TX85_RS10810, TX85_RS08110